glucosinolate biosynthesis from pentahomomethionine

Organism: Zea mays NC350
Source: MaizeGDB_E2P2_NC350 E2P2 pathway table (computationally predicted pathway/genome database)

Reactions in order:
1. L-pentahomomethionine + 2 dioxygen + 2 reduced [NADPH-hemoprotein reductase] => (E)-8-(methylthio)octanaldoxime + CO2 + 3 H2O + 2 oxidized [NADPH-hemoprotein reductase] (EC 1.14.14; RXNQT-4312)
   no enzyme is linked to this step in the database
2. (E)-8-(methylthio)octanaldoxime + dioxygen + a reduced [NADPH-hemoprotein reductase] => 1-aci-nitro-8-(methylsulfanyl)octane + H2O + an oxidized [NADPH-hemoprotein reductase] (RXN-11418)
   no enzyme is linked to this step in the database
3. 1-aci-nitro-8-(methylsulfanyl)octane + glutathione => (E)-1-(glutathion-S-yl)-N-hydroxy-ω-(methylsulfanyl)octan-1-imine + H2O (RXN-11426; spontaneous)
4. (E)-1-(glutathion-S-yl)-N-hydroxy-ω-(methylsulfanyl)octan-1-imine + H2O => (E)-1-(L-cysteinylglycin-S-yl)-N-hydroxy-ω-(methylsulfanyl)octan-1-imine + L-glutamate (EC 3.4.19.16; RXN-11434)
   enzyme: glucosinolate gamma-glutamyl hydrolase, encoded by Zm00036ab030320, Zm00036ab055140, Zm00036ab102760, Zm00036ab192890, Zm00036ab212230, Zm00036ab222660
5. (E)-1-(L-cysteinylglycin-S-yl)-N-hydroxy-ω-(methylsulfanyl)octan-1-imine + H2O => 8-(methylthio)octyl-thiohydroximate + L-seryl-glycine (EC 4.4.1; RXN-11442)
   no enzyme is linked to this step in the database
6. UDP-α-D-glucose + 8-(methylthio)octyl-thiohydroximate => H+ + 7-(methylthio)heptyldesulfoglucosinolate + UDP (EC 2.4.1.195; RXNQT-4327)
   no enzyme is linked to this step in the database
7. 7-(methylthio)heptyldesulfoglucosinolate + 3'-phosphoadenylyl-sulfate => adenosine 3',5'-bisphosphate + H+ + 7-(methylthio)heptyl-glucosinolate (EC 2.8.2; RXNQT-4332)
   enzyme: enzyme, encoded by Zm00036ab054910
8. 7-(methylthio)heptyl-glucosinolate + dioxygen + NADPH + H+ => 7-(methylsulfinyl)heptyl-glucosinolate + H2O + NADP+ (EC 1.14.13.237; RXNQT-4337)
   enzyme: aliphatic glucosinolate S-oxygenase, encoded by Zm00036ab000480, Zm00036ab023440

Genes (9): Zm00036ab030320, Zm00036ab055140, Zm00036ab102760, Zm00036ab192890, Zm00036ab212230, Zm00036ab222660, Zm00036ab054910, Zm00036ab000480, Zm00036ab023440

Identifier: PWYQT-4474
Pathway class: Glucosinolate Biosynthesis
Linked pathways: 9-(methylsulfanyl)-2-oxononanoate -> aliphatic glucosinolate biosynthesis, side chain elongation cycle
Evidence in the reference record: experimental
References: PMID 19483696, 20303821, 18799661

Summary (from the reference record of this pathway):
Glucosinolates are nitrogen and sulfur containing secondary metabolites found mainly in the order Capparales, which includes crop plants such as oilseed rape, and the model plant Arabidopsis of the Brassicaceae family. Glucosinolates play an important role in plant defense. They also give the typical sharp taste and odor to many members of the Brassicaceae family such as mustard. Glucosinolates are derived from amino acids including methionine, phenylalanine and tyrosine, or tryptophan and are grouped into aliphatic, aromatic, and indolic glucosinolates, respectively. Most of our knowledge on glucosinolate metabolism came from studies in Arabidopsis. Arabidopsis accumulates over 30 different glucosinolates, of which the majority are aliphatic glucosinolates derived from chain elongated methionine (range from homomethionine to hexahomomethionine) (compare aliphatic glucosinolate biosynthesis, side chain elongation cycle). The profile of these glucosinolates varies a lot among Arabidopsis ecotypes, a result of allelic variation of the genes involved in glucosinolate biosynthesis. The conversion of aldoxime to thiohydroximate in glucosinolate biosynthesis involves the incorporation of reduced sulfur. Cysteine was previously suggested to be the sulfur-donor. Recent evidence indicates, however, glutathione is more likely to be the sulfur-donating molecule [PMID 19483696].
